Organism: Streptomyces chattanoogensis. Proteins placed by automatic annotation (unreviewed entries).

Member: trehalose-phosphatase (EC 3.1.3.12). Genes: ADL29_04850 (A0A0N0Y124)
  alpha,alpha-trehalose 6-phosphate + H2O = alpha,alpha-trehalose + phosphate [RHEA:23420]
Other members. Genes: ADL29_13565 (A0A0N0XZI1)

Pathway: trehalose biosynthesis (glycan biosynthesis) in Streptomyces chattanoogensis.
